L-methionine biosynthesis via salvage pathway in Adlercreutzia equolifaciens subsp. celatus DSM 18785

Class: Amino-acid biosynthesis. Proteins placed by automatic annotation (unreviewed entries).

Sub-pathway: L-methionine from S-methyl-5-thio-alpha-D-ribose 1-phosphate
Step 1 of 6: S-methyl-5-thioribose-1-phosphate isomerase (EC 5.3.1.23). Genes: mtnA (DMP10_04785, A0A3N0AUB1)
  5-(methylsulfanyl)-alpha-D-ribose 1-phosphate = 5-(methylsulfanyl)-D-ribulose 1-phosphate [RHEA:19989]
